DNA replication - Caenorhabditis remanei (nematode)
KEGG pathway crq03030
Organism: Caenorhabditis remanei (nematode) (Eukaryotes > Animals > other Ecdysozoa > Nematodes)
Genes are placed on KEGG's reference pathway by orthology. The organism may not use every step.
Class: Genetic Information Processing > Replication and repair

A complex network of interacting proteins and enzymes is required for DNA replication. Generally, DNA replication follows a multistep enzymatic pathway. At the DNA replication fork, a DNA helicase (DnaB or MCM complex) precedes the DNA synthetic machinery and unwinds the duplex parental DNA in cooperation with the SSB or RPA. On the leading strand, replication occurs continuously in a 5 to 3 direction, whereas on the lagging strand, DNA replication occurs discontinuously by synthesis and joining of short Okazaki fragments. In prokaryotes, the leading strand replication apparatus consists of a DNA polymerase (pol III core), a sliding clamp (beta), and a clamp loader (gamma delta complex). The DNA primase (DnaG) is needed to form RNA primers. Normally, during replication of the lagging-strand DNA template, an RNA primer is removed either by an RNase H or by the 5 to 3 exonuclease activity of DNA pol I, and the DNA ligase joins the Okazaki fragments. In eukaryotes, three DNA polymerases (alpha, delta, and epsilon) have been identified. DNA primase forms a permanent complex with DNA polymerase alpha. PCNA and RFC function as a clamp and a clamp loader. FEN 1 and RNase H1 remove the RNA from the Okazaki fragments and DNA ligase I joins the DNA.

Genes:
GCK72_020652: hypothetical protein [K03469; EC 3.1.26.4]
GCK72_020658: hypothetical protein [K03469; EC 3.1.26.4]
GCK72_005739: hypothetical protein [K03469; EC 3.1.26.4]
GCK72_005909: hypothetical protein [K03469; EC 3.1.26.4]
GCK72_005910: hypothetical protein [K03469; EC 3.1.26.4]
GCK72_005930: hypothetical protein [K03469; EC 3.1.26.4]
GCK72_006570: hypothetical protein [K07466]
GCK72_015303: hypothetical protein [K04802]
GCK72_004437: hypothetical protein [K04802]
GCK72_005554: hypothetical protein [K10742; EC 5.6.2.3, 3.1.-.-]
GCK72_002130: hypothetical protein [K04799; EC 3.1.-.-]
GCK72_010313: hypothetical protein [K02320; EC 2.7.7.7]
GCK72_010513: hypothetical protein [K02321]
GCK72_009481: hypothetical protein [K02684; EC 2.7.7.102]
GCK72_001546: hypothetical protein [K02685]
GCK72_018171: hypothetical protein [K02327; EC 2.7.7.7]
GCK72_014156: hypothetical protein [K02328]
GCK72_014153: hypothetical protein [K02328]
GCK72_018269: hypothetical protein [K03504]
GCK72_003592: hypothetical protein [K02324; EC 2.7.7.7]
GCK72_015180: hypothetical protein [K02325; EC 2.7.7.7]
GCK72_010700: hypothetical protein [K02326; EC 2.7.7.7]
GCK72_006639: hypothetical protein [K03506; EC 2.7.7.7]
GCK72_003727: hypothetical protein [K02540; EC 5.6.2.3]
GCK72_017366: hypothetical protein [K02541; EC 5.6.2.3]
GCK72_000790: hypothetical protein [K02212; EC 5.6.2.3]
GCK72_009187: hypothetical protein [K02209; EC 5.6.2.3]
GCK72_019447: hypothetical protein [K02210; EC 5.6.2.3]
GCK72_019451: hypothetical protein [K02210; EC 5.6.2.3]
GCK72_002969: hypothetical protein [K10739]
GCK72_002603: hypothetical protein [K10739]
GCK72_017467: hypothetical protein [K10754]
GCK72_009941: hypothetical protein [K10755]
GCK72_008325: hypothetical protein [K10755]
GCK72_014495: hypothetical protein [K10756]
GCK72_008222: hypothetical protein [K10756]
GCK72_004961: hypothetical protein [K10743; EC 3.1.26.4]
GCK72_016035: hypothetical protein [K10744]
GCK72_016037: hypothetical protein [K10744]
GCK72_006409: hypothetical protein [K10745]
